Tyrosine metabolism in Oxalobacter formigenes OXCC13
Subsystem of AGORA2 Oxalobacter formigenes OXCC13, a genome-scale metabolic model of Oxalobacter formigenes OXCC13, version 2.01. It holds 4 reactions and 4 genes.
Reactions are grouped by the subsystem they have in other AGORA2 strains.

1. Arogenate dehydrogenase (NAD+) (L_AROND), EC 1.3.1.43
   L-Arogenate + NAD+ <-> CO2 + NADH + L-tyrosine  (cytoplasm)
   Genes: 556269.4.83_23.peg
   MetaNetX MNXR7251

2. Tyrosine Transaminase (TYRTA), EC 2.6.1.1, 2.6.1.5, 2.6.1.57, 2.6.1.9
   2-Oxoglutarate + L-tyrosine <-> 3-(4-hydroxyphenyl)pyruvate + L-glutamate  (cytoplasm)
   Genes: 556269.4.1045_20.peg or 556269.4.82_17.peg
   KEGG R00734; MetaNetX MNXR105000

3. prephenate dehydrogenase (PPND), EC 1.3.1.12
   NAD+ + Prephenate -> 3-(4-hydroxyphenyl)pyruvate + CO2 + NADH  (cytoplasm)
   Genes: 556269.4.83_23.peg
   MetaNetX MNXR4402

4. PrephenateNADP+ oxidoreductase(decarboxylating) (PPND2), EC 1.3.1.13
   NADP+ + Prephenate -> 3-(4-hydroxyphenyl)pyruvate + CO2 + NADPH  (cytoplasm)
   Genes: 556269.4.peg.83
   MetaNetX MNXR4403

Genes: 556269.4.83_23.peg, 556269.4.peg.83, 556269.4.1045_20.peg, 556269.4.82_17.peg